Organism: Streptococcus gwangjuensis. Proteins placed by automatic annotation (unreviewed entries).

Sub-pathway: L-serine from 3-phospho-D-glycerate
Step 3 of 3: phosphoserine phosphatase (EC 3.1.3.3). Genes: serB (D7D53_03965, A0A387AX81)
  O-phospho-L-serine + H2O = L-serine + phosphate [RHEA:21208]
  O-phospho-D-serine + H2O = D-serine + phosphate [RHEA:24873]

Pathway: L-serine biosynthesis (amino-acid biosynthesis) in Streptococcus gwangjuensis.
